TCA cycle in Candidatus Mikella endobia

Genome GCF_900048045.1 (Gammaproteobacteria); 3 of 16 orthologous groups present.

- LeuB, Isocitrate dehydrogenase (COG0473; EC 1.1.1.42): A4A67_RS00915 (WP_067569336.1, 361 aa)
  D-threo-isocitrate + NADP(+) = 2-oxoglutarate + CO2 + NADPH
- SucD, Succinyl-CoA synthetase, alpha subunit (COG0074; EC 6.2.1.5): A4A67_RS00800 (WP_067569300.1, 289 aa)
  succinate + ATP + CoA = succinyl-CoA + ADP + phosphate
- SucC, Succinyl-CoA synthetase, beta subunit (COG0045; EC 6.2.1.5): A4A67_RS00795 (WP_067569297.1, 389 aa)
  succinate + ATP + CoA = succinyl-CoA + ADP + phosphate
Not found in this genome: GltA (COG0372), AcnA (COG1048), AcnB (COG1049), Icd (COG0538), IcdM (COG2838), SucA (COG0567), SdhA (COG1053), SdhB/FrdB (COG0479), TtdA (COG1951), FumA (COG1838), FumC (COG0114), Mdh (COG0039), AllD (COG2055)
